Pyrimidine synthesis in Syntrophus gentianae DSM 8423
Subsystem of AGORA2 Syntrophus gentianae DSM 8423, a genome-scale metabolic model of Syntrophus gentianae DSM 8423, version 2.01. It holds 10 reactions and 17 genes.

1. Carbamoyl-Phosphate Synthase (Glutamine-Hydrolysing) (CBPS), EC 6.3.5.5
   2 ATP + L-glutamine + H2O + Bicarbonate => 2 ADP + Carbamoyl phosphate + L-glutamate + 2 H+ + phosphate  (cytosol)
   Genes: BMY10_RS09575 and (BMY10_RS01810 or BMY10_RS09565)

2. aspartate carbamoyltransferase (ASPCT), EC 2.1.3.2
   L-aspartate + Carbamoyl phosphate => N-Carbamoyl-L-aspartate + H+ + phosphate  (cytosol)
   Genes: BMY10_RS05390

3. Dihydroorotase (DHORTS), EC 3.5.2.3
   (S)-dihydroorotate + H2O <=> N-Carbamoyl-L-aspartate + H+  (cytosol)
   Genes: BMY10_RS05385

4. CTP Synthase (Glutamine) (CTPS2), EC 6.3.4.2
   ATP + L-glutamine + H2O + UTP => ADP + CTP + L-glutamate + 2 H+ + phosphate  (cytosol)
   Genes: BMY10_RS05700

5. dihydoorotic acid dehydrogenase (quinone8) (DHORD2), EC 1.3.5.2
   (S)-dihydroorotate + Ubiquinone-8 => Orotate + Ubiquinol-8  (cytosol)
   Genes: BMY10_RS08685 and BMY10_RS08695

6. Orotidine-5-phosphate pyrophosphate phosphoribosyltransferase (OROTPT), EC 2.4.2.10
   Orotate + 5-Phospho-alpha-D-ribose 1-diphosphate => Orotidine 5-phosphate + Diphosphate  (cytosol)
   Genes: BMY10_RS02600

7. Orotidine-5-Phosphate Decarboxylase (OMPDC), EC 4.1.1.23
   H+ + Orotidine 5-phosphate => CO2 + UMP  (cytosol)
   Genes: BMY10_RS01605 or BMY10_RS06155

8. dihydroorotic acid (menaquinone-8) (DHORD5), EC 1.3.5.2
   (S)-dihydroorotate + Menaquinone 8 => Menaquinol 8 + Orotate  (cytosol)
   Genes: BMY10_RS08685 and BMY10_RS08695

9. thymidine kinase GTPThymidine (TMDK2), EC 2.7.1.21
   GTP + Thymidine => dTMP + GDP + H+  (cytosol)

10. yUMP synthetase (YUMPS), EC 4.2.1.70
   alpha-D-Ribose 5-phosphate + uracil <=> H2O + Pseudouridine 5-phosphate  (cytosol)
   Genes: ((BMY10_RS00755 or BMY10_RS04135) and (BMY10_RS12680 or BMY10_RS02590)) or (BMY10_RS08650 and unknown gene and BMY10_RS00835 and unknown genes

Genes: BMY10_RS05390, BMY10_RS09575, BMY10_RS01810, BMY10_RS09565, BMY10_RS05700, BMY10_RS08685, BMY10_RS08695, BMY10_RS05385, BMY10_RS01605, BMY10_RS06155, BMY10_RS02600, BMY10_RS00755, BMY10_RS04135, BMY10_RS12680, BMY10_RS02590, BMY10_RS08650, BMY10_RS00835